Disease: spermatogenic failure 55
Species: Mus musculus
Database: Rat Genome Database disease ontology annotations
Description: A spermatogenic failure characterized by male infertility due to asthenozoospermia, with severely reduced sperm motility that has material basis in homozygous or compound heterozygous mutation in the SPAG17 gene on chromosome 1p12.
Identifier: DOID:0112337
Synonyms: SPAG17-RELATED CONDITION; SPGF55
Parent terms: is a autosomal recessive disease; is a spermatogenic failure
Evidence codes: ISO sequence orthology

Genes annotated directly (1):
- Spag17 (sperm associated antigen 17): ISO from OMIM; ISO from ClinVar PMID:25741868
